Organism: Flavobacterium cauense R2A-7. Proteins placed by automatic annotation (unreviewed entries).

Member: glycine hydroxymethyltransferase (EC 2.1.2.1). Genes: glyA (IP98_00064, V6RZ00)
  (6R)-5,10-methylene-5,6,7,8-tetrahydrofolate + glycine + H2O = (6S)-5,6,7,8-tetrahydrofolate + L-serine [RHEA:15481]
Member: methylenetetrahydrofolate reductase (NADH) (EC 1.5.1.54); methylenetetrahydrofolate reductase [NAD(P)H] (EC 1.5.1.20). Genes: IP98_02281 (V6S5P7)
  (6S)-5-methyl-5,6,7,8-tetrahydrofolate + NAD(+) = (6R)-5,10-methylene-5,6,7,8-tetrahydrofolate + NADH + H(+) [RHEA:19821]
Member: methylenetetrahydrofolate dehydrogenase (NADP(+)) (EC 1.5.1.5); methenyltetrahydrofolate cyclohydrolase (EC 3.5.4.9). Genes: folD (IP98_02171, V6S2V3)
  (6R)-5,10-methylene-5,6,7,8-tetrahydrofolate + NADP(+) = (6R)-5,10-methenyltetrahydrofolate + NADPH [RHEA:22812]
  (6R)-5,10-methenyltetrahydrofolate + H2O = (6R)-10-formyltetrahydrofolate + H(+) [RHEA:23700]

Pathway: tetrahydrofolate interconversion (one-carbon metabolism) in Flavobacterium cauense R2A-7.
